Protein lipoylation via exogenous pathway in Hemiprocne comata

Class: Protein modification. Proteins placed by automatic annotation (unreviewed entries).

Sub-pathway: protein N(6)-(lipoyl)lysine from lipoate
Step 2 of 2: lipoyl amidotransferase (EC 2.3.1.200). Genes: Lipt1 (HEMCOM_R12775, A0A7K9DTX5)
  N(6)-[(R)-lipoyl]-L-lysyl-[glycine-cleavage complex H protein] + L-lysyl-[lipoyl-carrier protein] = L-lysyl-[glycine-cleavage complex H protein] + N(6)-[(R)-lipoyl]-L-lysyl-[lipoyl-carrier protein] [RHEA:16413]
  (R)-lipoyl-5'-AMP + L-lysyl-[lipoyl-carrier protein] = N(6)-[(R)-lipoyl]-L-lysyl-[lipoyl-carrier protein] + AMP + 2 H(+) [RHEA:20473]
